Osmoregulated periplasmic glucan (OPG) biosynthesis in Yoonia vestfoldensis SKA53

Class: Glycan metabolism. Proteins placed by automatic annotation (unreviewed entries).

Other members. Genes: SKA53_15231 (A3V5J4)
